Hydrogen sulfide biosynthesis in Sulfurimonas gotlandica GD1

Class: Sulfur metabolism. Proteins placed by automatic annotation (unreviewed entries).

Sub-pathway: sulfite from sulfate
Step 1 of 3: sulfate adenylyltransferase (EC 2.7.7.4). Genes: cysN1 (SMGD1_0500, B6BKH2), cysN (SMGD1_2502, H1FZL8), cysD2 (SMGD1_2503, H1FZL9)
  sulfate + ATP + H(+) = adenosine 5'-phosphosulfate + diphosphate [RHEA:18133]
Step 2 of 3: adenylyl-sulfate kinase (EC 2.7.1.25). Genes: cysC2 (SMGD1_0501, B6BKH3), cysC (SMGD1_0502, B6BKH4)
  adenosine 5'-phosphosulfate + ATP = 3'-phosphoadenylyl sulfate + ADP + H(+) [RHEA:24152]
